Clusters of the STRING functional association network
Organism: Paraliobacillus ryukyuensis
Each line gives the genes, then the name.

DES48_1169; obg; DES48_1167; DES48_10152; DES48_10153; DES48_10154; DES48_10156; nadD; DES48_10158; rsfS; DES48_10160; DES48_11269 -> Mixed, incl. Ribosome assembly, and NAD biosynthetic process
GCA_900168775_03056; GCA_900168775_03057; GCA_900168775_03058; GCA_900168775_03059; GCA_900168775_03060; GCA_900168775_03061; DES48_10379 -> Mixed, incl. RadC-like JAB domain, and Bacterial DNA topoisomeraes I ATP-binding domain
DES48_103219; GCA_900168775_00112; DES48_103217; DES48_103216; DES48_103215; GCA_900168775_02692; GCA_900168775_02762; GCA_900168775_02773; DES48_1082; cas9; cas1; cas2; DES48_108104; GCA_900168775_03049; GCA_900168775_03050; GCA_900168775_03051; GCA_900168775_03052; GCA_900168775_03053; GCA_900168775_03054; GCA_900168775_03557; GCA_900168775_03558; GCA_900168775_03559; GCA_900168775_03560; GCA_900168775_03561; GCA_900168775_03562; GCA_900168775_03563; GCA_900168775_03564; GCA_900168775_03565 -> Mixed, incl. Defense response, and Phosphonate and phosphinate metabolism
GCA_900168775_02773; DES48_1082; cas9; cas1; cas2; DES48_108104; GCA_900168775_03049; GCA_900168775_03050; GCA_900168775_03051; GCA_900168775_03052; GCA_900168775_03053; GCA_900168775_03054; GCA_900168775_03557; GCA_900168775_03558; GCA_900168775_03559; GCA_900168775_03560; GCA_900168775_03561; GCA_900168775_03562; GCA_900168775_03563; GCA_900168775_03564; GCA_900168775_03565 -> Mixed, incl. Defense response, and AAA domain, putative AbiEii toxin, Type IV TA system
GCA_900168775_02773; DES48_1082; cas9; cas1; cas2; DES48_108104; GCA_900168775_03049; GCA_900168775_03050; GCA_900168775_03051; GCA_900168775_03052; GCA_900168775_03053; GCA_900168775_03054 -> Defense response, and Bacterial-type flagellum organization
GCA_900168775_03049; GCA_900168775_03050; GCA_900168775_03051; GCA_900168775_03052; GCA_900168775_03053; GCA_900168775_03054 -> DNA restriction-modification system
DES48_10154; DES48_10156; nadD; DES48_10158; rsfS -> Ribosome assembly, and NAD biosynthetic process
GCA_900168775_03557; GCA_900168775_03558; GCA_900168775_03559; GCA_900168775_03560; GCA_900168775_03561 -> Uncharacterized
DES48_103219; GCA_900168775_00112; DES48_103217; DES48_103216; DES48_103215 -> Fic/DOC family, and Single-stranded DNA binding
GCA_900168775_00245; GCA_900168775_00246; GCA_900168775_00247; GCA_900168775_00248; GCA_900168775_00249; GCA_900168775_00250; GCA_900168775_00251; GCA_900168775_00252; GCA_900168775_00253; GCA_900168775_01344; GCA_900168775_01345; GCA_900168775_02281; GCA_900168775_02282; GCA_900168775_03213; GCA_900168775_03214; DES48_10924; DES48_10925; DES48_10928; DES48_10929 -> Mixed, incl. Transposition, and Nitrogen metabolism
GCA_900168775_00245; GCA_900168775_00246; GCA_900168775_00247; GCA_900168775_00248; GCA_900168775_00249; GCA_900168775_00250; GCA_900168775_00251; GCA_900168775_00252; GCA_900168775_00253; DES48_10924; DES48_10925; DES48_10928; DES48_10929 -> Mixed, incl. Nitrogen metabolism, and Sigma-70, region 4
GCA_900168775_00249; GCA_900168775_00250; GCA_900168775_00251; GCA_900168775_00252; GCA_900168775_00253 -> Mixed, incl. Sigma-70, region 4, and Sigma-70 region 2
DES48_1099; GCA_900168775_00208; DES48_1098; DES48_1096; DES48_110112; DES48_110111; DES48_101308; DES48_101307; DES48_101306; DES48_101305; DES48_101304; GCA_900168775_02178; DES48_11913; GCA_900168775_03034; GCA_900168775_03035; GCA_900168775_03036; GCA_900168775_03037; GCA_900168775_03038; GCA_900168775_03040; GCA_900168775_03041; GCA_900168775_03042; GCA_900168775_03043; GCA_900168775_03044; GCA_900168775_03045; GCA_900168775_03046; GCA_900168775_03047; GCA_900168775_03048 -> Mostly uncharacterized, incl. DNA replication initiation, and Major Facilitator Superfamily
DES48_110112; DES48_110111; DES48_101308; DES48_101307; DES48_101306; DES48_101305; DES48_101304; GCA_900168775_02178; DES48_11913; GCA_900168775_03040; GCA_900168775_03041; GCA_900168775_03042; GCA_900168775_03043; GCA_900168775_03044; GCA_900168775_03045; GCA_900168775_03046; GCA_900168775_03047; GCA_900168775_03048 -> Mixed, incl. DNA replication initiation, and Pfam phage integrase family
GCA_900168775_02178; DES48_11913; GCA_900168775_03040; GCA_900168775_03041; GCA_900168775_03042; GCA_900168775_03043; GCA_900168775_03044; GCA_900168775_03045; GCA_900168775_03046; GCA_900168775_03047; GCA_900168775_03048 -> Mixed, incl. DNA replication initiation, and Pfam phage integrase family
GCA_900168775_03043; GCA_900168775_03044; GCA_900168775_03045; GCA_900168775_03046; GCA_900168775_03047 -> Mixed, incl. DNA replication initiation
DES48_101308; DES48_101307; DES48_101306; DES48_101305; DES48_101304 -> Mixed, incl. Virion
GCA_900168775_03034; GCA_900168775_03035; GCA_900168775_03036; GCA_900168775_03037; GCA_900168775_03038 -> Helix_turn_helix multiple antibiotic resistance protein, and Major Facilitator Superfamily
DES48_11362; GCA_900168775_00273; DES48_11363; DES48_11364; DES48_11365 -> Mixed, incl. Rossmann-like alpha/beta/alpha sandwich fold, and Phosphatase activity
GCA_900168775_02603; DES48_1253; DES48_1254; GCA_900168775_02606; GCA_900168775_02607; DES48_1256; DES48_1257; GCA_900168775_02610; GCA_900168775_02611; GCA_900168775_02612; GCA_900168775_02613; GCA_900168775_02614; GCA_900168775_02615; GCA_900168775_02616; GCA_900168775_02617; GCA_900168775_02618; GCA_900168775_02619; GCA_900168775_02620; GCA_900168775_02621; GCA_900168775_02622; GCA_900168775_02623; GCA_900168775_02624; GCA_900168775_02625; GCA_900168775_02626; GCA_900168775_02627; GCA_900168775_02628; GCA_900168775_02629; GCA_900168775_02630; GCA_900168775_02631; GCA_900168775_02632; GCA_900168775_02633; GCA_900168775_02634; GCA_900168775_02635; GCA_900168775_02636; GCA_900168775_02637; GCA_900168775_02638; GCA_900168775_02639; GCA_900168775_02640; GCA_900168775_02641; GCA_900168775_02642; GCA_900168775_02643; GCA_900168775_02644; GCA_900168775_02645; GCA_900168775_02646; GCA_900168775_02647; GCA_900168775_02648; GCA_900168775_02649; GCA_900168775_02650; GCA_900168775_02651; GCA_900168775_02652; GCA_900168775_02653; GCA_900168775_02654 -> Mostly uncharacterized, incl. YopX protein, and HNH nucleases
GCA_900168775_02603; DES48_1253; DES48_1254; GCA_900168775_02606; GCA_900168775_02607; DES48_1256; DES48_1257; GCA_900168775_02610; GCA_900168775_02611; GCA_900168775_02612; GCA_900168775_02613; GCA_900168775_02614; GCA_900168775_02615; GCA_900168775_02616; GCA_900168775_02617; GCA_900168775_02618; GCA_900168775_02619; GCA_900168775_02620; GCA_900168775_02621; GCA_900168775_02622; GCA_900168775_02623; GCA_900168775_02624; GCA_900168775_02625; GCA_900168775_02626; GCA_900168775_02627; GCA_900168775_02628; GCA_900168775_02629; GCA_900168775_02630; GCA_900168775_02631; GCA_900168775_02632; GCA_900168775_02633; GCA_900168775_02634 -> Mostly uncharacterized, incl. YopX protein, and HNH nucleases
GCA_900168775_02614; GCA_900168775_02615; GCA_900168775_02616; GCA_900168775_02617; GCA_900168775_02618; GCA_900168775_02619; GCA_900168775_02620; GCA_900168775_02621; GCA_900168775_02622; GCA_900168775_02623; GCA_900168775_02624; GCA_900168775_02625; GCA_900168775_02626; GCA_900168775_02627; GCA_900168775_02628; GCA_900168775_02629; GCA_900168775_02630; GCA_900168775_02631 -> Mixed, incl. YopX protein, and dUTPase
GCA_900168775_02627; GCA_900168775_02628; GCA_900168775_02629; GCA_900168775_02630; GCA_900168775_02631 -> Mixed, incl. Protein of unknown function (DUF3954)
GCA_900168775_02614; GCA_900168775_02615; GCA_900168775_02616; GCA_900168775_02617; GCA_900168775_02618; GCA_900168775_02619; GCA_900168775_02620 -> Mixed, incl. YopX protein
rnpA; DES48_103262; mnmE; mnmG; rsmG; DES48_103258; DES48_103257; DES48_103256; DES48_103255; DES48_101566; DES48_101435; DES48_10422; DES48_108126 -> Mixed, incl. ParB/Sulfiredoxin, and Jag, N-terminal domain superfamily
GCA_900168775_02603; DES48_1253; DES48_1254; GCA_900168775_02606; GCA_900168775_02607; DES48_1256; DES48_1257; GCA_900168775_02610; GCA_900168775_02611; GCA_900168775_02612; GCA_900168775_02613 -> Mixed, incl. HNH nucleases, and Bacteriophage Mu Gam like protein
DES48_1253; DES48_1254; GCA_900168775_02606; GCA_900168775_02607; DES48_1256; DES48_1257 -> Mixed, incl. HNH nucleases, and Bacteriophage Mu Gam like protein
mnmE; mnmG; rsmG; DES48_103258; DES48_103257; DES48_103256; DES48_10422 -> Mixed, incl. ParB/Sulfiredoxin, and FtsK alpha domain
GCA_900168775_02635; GCA_900168775_02636; GCA_900168775_02637; GCA_900168775_02638; GCA_900168775_02639; GCA_900168775_02640; GCA_900168775_02641; GCA_900168775_02642; GCA_900168775_02643; GCA_900168775_02644; GCA_900168775_02645; GCA_900168775_02646; GCA_900168775_02647; GCA_900168775_02648; GCA_900168775_02649; GCA_900168775_02650; GCA_900168775_02651; GCA_900168775_02652; GCA_900168775_02653 -> Mostly uncharacterized, incl. Phage capsid family , and Phage tail tube protein
GCA_900168775_02640; GCA_900168775_02641; GCA_900168775_02642; GCA_900168775_02643; GCA_900168775_02644; GCA_900168775_02645; GCA_900168775_02646; GCA_900168775_02647; GCA_900168775_02648; GCA_900168775_02649; GCA_900168775_02650; GCA_900168775_02651; GCA_900168775_02652; GCA_900168775_02653 -> Mostly uncharacterized, incl. Phage capsid family , and Phage tail tube protein
GCA_900168775_02642; GCA_900168775_02643; GCA_900168775_02644; GCA_900168775_02645; GCA_900168775_02646 -> Uncharacterized
GCA_900168775_02649; GCA_900168775_02650; GCA_900168775_02651; GCA_900168775_02652; GCA_900168775_02653 -> Mixed, incl. Cell wall macromolecule catabolic process, and Styrene degradation
GCA_900168775_02635; GCA_900168775_02636; GCA_900168775_02637; GCA_900168775_02638; GCA_900168775_02639 -> Mixed, incl. Phage Mu protein F like protein, and Phage portal protein, SPP1 Gp6-like
DES48_1218; DES48_1217; DES48_1216; GCA_900168775_02598; GCA_900168775_02599; GCA_900168775_02600; GCA_900168775_02601; GCA_900168775_02602 -> Mixed, incl. Helix-turn-helix XRE-family like proteins, and SOS response
GCA_900168775_02112; GCA_900168775_02113; GCA_900168775_02114; GCA_900168775_02116; GCA_900168775_02117; GCA_900168775_02118; GCA_900168775_02119; GCA_900168775_02120; GCA_900168775_02121; GCA_900168775_02122; GCA_900168775_02123; GCA_900168775_02124; GCA_900168775_02125; GCA_900168775_02126; GCA_900168775_02127; GCA_900168775_02128; GCA_900168775_02129; GCA_900168775_02130; GCA_900168775_02131; GCA_900168775_02132; GCA_900168775_02133; GCA_900168775_02134; GCA_900168775_02135; DES48_11181; DES48_11210; DES48_11211; DES48_1227; DES48_1228; DES48_1265; GCA_900168775_03025; DES48_11216; DES48_11217; DES48_11218; DES48_11219; DES48_10587; GCA_900168775_03116; GCA_900168775_03117; GCA_900168775_03118; GCA_900168775_03119; GCA_900168775_03120; GCA_900168775_03121; GCA_900168775_03122; GCA_900168775_03123; DES48_11736; DES48_11735; DES48_11734; DES48_11733; DES48_11732; GCA_900168775_03129; GCA_900168775_03130; DES48_11729; GCA_900168775_03132; GCA_900168775_03133; GCA_900168775_03134; DES48_11725; DES48_11724 -> Mostly uncharacterized, incl. D-alanyl-D-alanine carboxypeptidase, and GDSL-like Lipase/Acylhydrolase family
GCA_900168775_02112; GCA_900168775_02113; GCA_900168775_02114; GCA_900168775_02116; GCA_900168775_02117; GCA_900168775_02118; GCA_900168775_02119; GCA_900168775_02120; GCA_900168775_02121; GCA_900168775_02122; GCA_900168775_02123; GCA_900168775_02124; GCA_900168775_02125; GCA_900168775_02126; GCA_900168775_02127; GCA_900168775_02128; GCA_900168775_02129; GCA_900168775_02130; GCA_900168775_02131; GCA_900168775_02132; GCA_900168775_02133; GCA_900168775_02134; GCA_900168775_02135; DES48_11181; DES48_11210; DES48_11211; DES48_1227; DES48_1228; DES48_1265; GCA_900168775_03025; DES48_11216; DES48_11217; DES48_11218; DES48_11219 -> Mostly uncharacterized, incl. Styrene degradation, and D-alanyl-D-alanine carboxypeptidase
GCA_900168775_02116; GCA_900168775_02117; GCA_900168775_02118; GCA_900168775_02119; GCA_900168775_02120; GCA_900168775_02121; GCA_900168775_02122; GCA_900168775_02123; GCA_900168775_02124; GCA_900168775_02125; GCA_900168775_02126; GCA_900168775_02127; GCA_900168775_02128; GCA_900168775_02129; GCA_900168775_02130; GCA_900168775_02131; GCA_900168775_02132; GCA_900168775_02133; GCA_900168775_02134; GCA_900168775_02135 -> Mostly uncharacterized, incl. GDSL-like Lipase/Acylhydrolase family, and Phage capsid family
GCA_900168775_02116; GCA_900168775_02117; GCA_900168775_02118; GCA_900168775_02119; GCA_900168775_02120; GCA_900168775_02121; GCA_900168775_02122; GCA_900168775_02123; GCA_900168775_02124; GCA_900168775_02125; GCA_900168775_02126; GCA_900168775_02127; GCA_900168775_02128; GCA_900168775_02129; GCA_900168775_02130 -> Mixed, incl. GDSL-like Lipase/Acylhydrolase family, and Phage capsid family
